CDP-diacylglycerol biosynthesis in Anoxybacillus mongoliensis

Class: Phospholipid metabolism. Proteins placed by automatic annotation (unreviewed entries).

Sub-pathway: CDP-diacylglycerol from sn-glycerol 3-phosphate
Step 3 of 3: phosphatidate cytidylyltransferase (EC 2.7.7.41). Genes: HNR43_000810 (A0A7W8JFW1)
  a 1,2-diacyl-sn-glycero-3-phosphate + CTP + H(+) = a CDP-1,2-diacyl-sn-glycerol + diphosphate [RHEA:16229]
